Acetyl-CoA biosynthesis in Photorhabdus asymbiotica subsp. asymbiotica ATCC 43949

Class: Metabolic intermediate biosynthesis. Proteins placed by automatic annotation (unreviewed entries).

Sub-pathway: acetyl-CoA from acetate
Step 1 of 2: acetate kinase (EC 2.7.2.1). Genes: ackA (PAU_01513, B6VKK7)
  acetate + ATP = acetyl phosphate + ADP [RHEA:11352]
Step 2 of 2: phosphate acetyltransferase (EC 2.3.1.8). Genes: pta (PAU_01512, B6VKK8)
  acetyl-CoA + phosphate = acetyl phosphate + CoA [RHEA:19521]
